EMBL GEMs Micrococcus lylae NBRC 15355: Carbohydrates and related molecules
Organism: Micrococcus lylae NBRC 15355
5 reactions and 1 gene.
The model file names no subsystems; reactions are grouped by the subsystem or pathway that their identifiers have in BiGG, VMH, KEGG or MetaCyc, so a group may be only a fragment of its pathway.

reaction | equation | compartment | EC | gene rule | PMID
ALDD3: Aldehyde dehydrogenase  propanal  NAD | H2O + NAD+ + Propanal => 2 H+ + NADH + Propionate (n-C3:0) | cytosol | - | WP_067190947.1 | -
ALDD31_1: Aldehyde dehydrogenase  aminoacetaldehyde  NAD | H2O + NAD+ + Aminoacetaldehyde => Glycine + H+ + NADH | cytosol | - | WP_067190947.1 | -
ALDD6: Aldehyde dehydrogenase  hexanal  NAD | H2O + NAD+ + Hexanal => 2 H+ + Hexanoate (n-C6:0) + NADH | cytosol | 1.2.1.3, 1.2.1.36, 1.2.1.48 | WP_067190947.1 | -
FORAMD | H2O + Formamide => Formate + Ammonium | cytosol | 3.5.1.49 | - | -
INSCR: Inositol catabolic reactions  lumped | ATP + 2-Inosose => ADP + Dihydroxyacetone phosphate + 2 H+ + Malonate semialdehyde | cytosol | - | - | -